S-adenosyl-L-methionine biosynthesis in Helicobacter bilis ATCC 43879

Class: Amino-acid biosynthesis. Proteins placed by automatic annotation (unreviewed entries).

Sub-pathway: S-adenosyl-L-methionine from L-methionine
Step 1 of 1: methionine adenosyltransferase (EC 2.5.1.6). Genes: metK (HRAG_00636, C3XEZ0)
  L-methionine + ATP + H2O = S-adenosyl-L-methionine + phosphate + diphosphate [RHEA:21080]
